L-leucine biosynthesis in Thiomicrospira cyclica ALM1

Class: Amino-acid biosynthesis. Proteins placed by automatic annotation (unreviewed entries).

Sub-pathway: L-leucine from 3-methyl-2-oxobutanoate
Step 1 of 4: 2-isopropylmalate synthase (EC 2.3.3.13). Genes: leuA (Thicy_0226, F6D9W5)
  3-methyl-2-oxobutanoate + acetyl-CoA + H2O = (2S)-2-isopropylmalate + CoA + H(+) [RHEA:21524]
Step 2 of 4: 3-isopropylmalate dehydratase (EC 4.2.1.33). Genes: leuC (Thicy_0616, F6DC02), leuD (Thicy_0617, F6DC03)
  (2R,3S)-3-isopropylmalate = (2S)-2-isopropylmalate [RHEA:32287]
Step 3 of 4: 3-isopropylmalate dehydrogenase (EC 1.1.1.85). Genes: leuB (Thicy_0618, F6DC04)
  (2R,3S)-3-isopropylmalate + NAD(+) = 4-methyl-2-oxopentanoate + CO2 + NADH [RHEA:32271]
Step 4 of 4: branched-chain-amino-acid transaminase (EC 2.6.1.42). Genes: ilvE (Thicy_1306, F6D9E3)
  L-isoleucine + 2-oxoglutarate = (S)-3-methyl-2-oxopentanoate + L-glutamate [RHEA:24801]
  L-leucine + 2-oxoglutarate = 4-methyl-2-oxopentanoate + L-glutamate [RHEA:18321]
  L-valine + 2-oxoglutarate = 3-methyl-2-oxobutanoate + L-glutamate [RHEA:24813]
